# RNA processing > pre-mRNA splicing > U2-type-intron-specific major spliceosome > U4/U6 U5 small nuclear ribonucleoprotein particle (snRNP) > protein factor (snRNP27)

Organism: Oryza sativa ssp. indica
Source: MapMan bin assignment (PLAZA 5.0)

Genes assigned to this bin (2):
- OsR498G0203745200.01
- OsR498G0612611000.01

Identifier: 16.2.1.5.1
Parent bin: RNA processing > pre-mRNA splicing > U2-type-intron-specific major spliceosome > U4/U6 U5 small nuclear ribonucleoprotein particle (snRNP)
